Path2Models BMID000000141917: Xylene degradation
Organism: Thermoanaerobacter sp. (strain X514)
2 reactions and 4 genes.
The model assigns no subsystems; reactions are grouped by the KEGG pathway of their KEGG reaction, so a group may be only a fragment of its pathway. Arrows are two-way because the pipeline did not curate directions.

1. propanal:NAD+ oxidoreductase (CoA-acylating) (MNXR3606_i), EC 1.2.1.10, 1.2.1.27
   H(+) + NADH(2-) + propionyl-CoA(4-) <-> CoA + NAD(+) + propanal  (intracellular)
   Genes: Teth514_1942

2. acetaldehyde:NAD+ oxidoreductase (CoA-acetylating) (MNXR353_i), EC 1.2.1.10
   H(+) + NADH(2-) + acetyl-CoA(4-) <-> CoA + acetaldehyde + NAD(+)  (intracellular)
   Genes: Teth514_0627 or MetaCyc_GHCK_1960_MONOMER or MetaCyc_GHCK_1988_MONOMER